Ribosome 30S subunit in Anoxybacillus flavithermus WK1

Genome GCF_000019045.1 (Bacilli); 21 of 21 orthologous groups present.

- RpsA, Ribosomal protein S1 (COG0539): AFLV_RS05780 (WP_041638217.1, 378 aa)
- RpsB, Ribosomal protein S2 (COG0052): AFLV_RS08950 (WP_006322350.1, 235 aa)
- RpsC, Ribosomal protein S3 (COG0092): AFLV_RS00640 (WP_003397666.1, 218 aa)
- RpsD, Ribosomal protein S4 or related protein (COG0522): AFLV_RS02730 (WP_041637898.1, 200 aa)
- RpsE, Ribosomal protein S5 (COG0098): AFLV_RS00695 (WP_004888691.1, 166 aa)
- RpsF, Ribosomal protein S6 (COG0360): AFLV_RS14795 (WP_009361077.1, 95 aa)
- RpsG, Ribosomal protein S7 (COG0049): AFLV_RS00590 (WP_004888658.1, 156 aa)
- RpsH, Ribosomal protein S8 (COG0096): AFLV_RS00680 (WP_003397680.1, 132 aa)
- RpsI, Ribosomal protein S9 (COG0103): AFLV_RS00780 (WP_003397701.1, 130 aa)
- RpsJ, Ribosomal protein S10 (COG0051): AFLV_RS00605 (WP_021095335.1, 102 aa)
- RpsK, Ribosomal protein S11 (COG0100): AFLV_RS00740 (WP_003397692.1, 129 aa)
- RpsL, Ribosomal protein S12 (COG0048): AFLV_RS00585 (WP_003397652.1, 140 aa)
- RpsM, Ribosomal protein S13 (COG0099): AFLV_RS00735 (WP_003397691.1, 121 aa)
- RpsN, Ribosomal protein S14 (COG0199): AFLV_RS00675 (WP_003397678.1, 61 aa)
- RpsO, Ribosomal protein S15P/S13E (COG0184): AFLV_RS08855 (WP_004891005.1, 89 aa)
- RpsP, Ribosomal protein S16 (COG0228): AFLV_RS09225 (WP_004891099.1, 90 aa)
- RpsQ, Ribosomal protein S17 (COG0186): AFLV_RS00655 (WP_003397674.1, 87 aa)
- RpsR, Ribosomal protein S18 (COG0238): AFLV_RS14785 (WP_003397568.1, 78 aa)
- RpsS, Ribosomal protein S19 (COG0185): AFLV_RS00630 (WP_004888674.1, 92 aa)
- RpsT, Ribosomal protein S20 (COG0268): AFLV_RS04530 (WP_004889444.1, 88 aa)
- RpsU, Ribosomal protein S21 (COG0828): AFLV_RS04595 (WP_003393897.1, 57 aa)
